Organism: Anaeromicropila populeti. Proteins placed by automatic annotation (unreviewed entries).

Other members. Genes: SAMN05661086_01161 (A0A1I6ITA3), SAMN05661086_01296 (A0A1I6IZW3), SAMN05661086_03036 (A0A1I6L3T0), SAMN05661086_03035 (A0A1I6L3T9), SAMN05661086_03037 (A0A1I6L3W2)

Pathway: bacillaene biosynthesis (antibiotic biosynthesis) in Anaeromicropila populeti.
